Cell division > DNA replication > initiation > GINS DNA replication fork maintenance complex > component PSF2
Manihot esculenta, MapMan bin assignment (MapMan store resource 540)

Identifier: 13.1.2.5.2
Parent bin: Cell division > DNA replication > initiation > GINS DNA replication fork maintenance complex

Genes assigned to this bin (1):
- LOC110618788 (DNA replication complex GINS protein PSF2)
